A KEGG organism pathway
Organism: Rathayibacter tanaceti (Prokaryotes > Bacteria > Actinomycetota > Rathayibacter)
Projected from a reference pathway through KEGG orthologs, so not all of it need apply to this organism.
Only part of this genome's gene assignments is listed here.

Interactions and regulation (reference wiring, genes placed by orthology)
Key: -> activation, -| inhibition, => induced expression, =| repressed expression, --- binding, -+- dissociation, ..> indirect effect, -/- lost interaction, ... state change.
Orthophosphate is linked to the complex of GSU10_11475 [pstB] + pstA + pstC + pstS (relation type not given)
Alkanesulfonate is linked to the complex of GSU10_00605 [ssuB] + GSU10_00595 [ssuC] + GSU10_00600 [ssuA] (relation type not given)
Spermidine/Putrescine is linked to the complex of GSU10_09430 [potA] + GSU10_09425 [potB] + GSU10_09420 [potC] + GSU10_09435 [potD] (relation type not given)
Molybdate is linked to the complex of GSU10_14105 [modC] + modB + modA (relation type not given)
L-Cystine is linked to the complex of GSU10_12105 [tcyC] + GSU10_12110 [tcyB] + GSU10_12115 [tcyA] (relation type not given)
L-Glutamate is linked to the complex of GSU10_05730 [gluA] + GSU10_05745 [gluD] + GSU10_05740 [gluC] + GSU10_05735 [gluB] (relation type not given)
Lipoprotein is linked to GSU10_01760 [lolD] (relation type not given)
Maltose/Maltodextrin is linked to ugpC (relation type not given)
Betaine/Choline/L-Proline is linked to the complex of GSU10_03895 [proV] + GSU10_03900 [proW] (relation type not given)
Betaine/Choline/L-Proline is linked to the complex of GSU10_09020 [opuA]/GSU10_13990 [opuA] + GSU10_09010 [opuBD] group (GSU10_09010 [opuBD], GSU10_09015 [opuBD], GSU10_13995 [opuBD], GSU10_14000 [opuBD]) + GSU10_09005 [opuC]/GSU10_14005 [opuC] (relation type not given)
Galactose oligosaccharide/Cyclomaltodextrin/Maltodextrin is linked to ugpC (relation type not given)
L-Valine/L-Leucine/L-Isoleucine is linked to the complex of GSU10_11770 [livF] + GSU10_11765 [livG] + GSU10_11760 [livM] + GSU10_11755 [livH] + GSU10_11780 [livK] (relation type not given)
Melibiose/Raffinose/Isomaltotriose is linked to the complex of ugpC + GSU10_03935 [msmG]/GSU10_13665 [msmG]/GSU10_14845 [msmG] + GSU10_03930 [msmF]/GSU10_13660 [msmF]/GSU10_14840 [msmF] + GSU10_03925 [msmE]/GSU10_13655 [msmE]/GSU10_14835 [msmE] (relation type not given)
Mannitol/D-Sorbitol is linked to ugpC (relation type not given)
D-Methionine is linked to the complex of GSU10_13890 [metN] + GSU10_13895 [metI] + GSU10_13885 [metQ] (relation type not given)
Sucrose/Maltose/alpha,alpha-Trehalose is linked to the complex of GSU10_03620 [aglE] + ugpC + GSU10_03630 [aglG] + GSU10_03625 [aglF] (relation type not given)
Oligopeptide is linked to the complex of GSU10_09765 [oppF] + GSU10_09770 [oppC] + GSU10_09775 [oppB] + GSU10_09780 [oppA] (relation type not given)
Cellobiose is linked to ugpC (relation type not given)
alpha-1,5-L-Arabinobiose/alpha-1,5-L-Arabinotriose/alpha-1,5-L-Arabinotetraose is linked to ugpC (relation type not given)
Chitobiose is linked to ugpC (relation type not given)
Coelichelin/Fe-enterobactin is linked to the complex of GSU10_05945 [desE]/GSU10_01595 [fagD]/GSU10_02030 [fagD] + GSU10_01590 [fepD]/GSU10_02025 [fepD] + GSU10_01585 [fepC]/GSU10_05930 [fepC] + GSU10_02020 [fepG]/GSU10_05935 [fepG] (relation type not given)
D-Glucose/D-Mannose is linked to ugpC (relation type not given)
Adenosine/Inosine/Uridine is linked to the complex of GSU10_10655 [bmpA] + GSU10_10640 [nupC] + GSU10_10650 [nupA] + GSU10_10645 [nupB] (relation type not given)
AI-2/D-Ribose/D-Xylose is linked to the complex of GSU10_06560 [rbsA]/GSU10_13965 [rbsA] + GSU10_06550 [rbsC]/GSU10_06555 [rbsC]/GSU10_13960 [rbsC] + GSU10_06565 [rbsB]/GSU10_13955 [rbsB] (relation type not given)
D-Galactofuranose is linked to the complex of GSU10_14320 [ytfQ] + GSU10_14315 [ytfR]/GSU10_14325 [ytfR] + GSU10_14330 [ytfT]/GSU10_14335 [ytfT] (relation type not given)
Biotin is linked to GSU10_07250 [bioY] (relation type not given)
Biotin is linked to the complex of GSU10_08055 [ecfT]/GSU10_15095 [ecfT] + GSU10_07250 [bioY] (relation type not given)

Genes
GSU10_11765: ATP-binding cassette domain-containing protein [K01995]
GSU10_11770: ATP-binding cassette domain-containing protein [K01996]
GSU10_11755: branched-chain amino acid ABC transporter permease [K01997]
GSU10_11760: branched-chain amino acid ABC transporter permease [K01998]
GSU10_11780: ABC transporter substrate-binding protein [K01999]
GSU10_03895: betaine/proline/choline family ABC transporter ATP-binding protein [K02000; EC 7.6.2.9]
GSU10_03900: ABC transporter permease subunit [K02001]
GSU10_14105: ATP-binding cassette domain-containing protein [K02017; EC 7.3.2.5]
modB (GSU10_14100): molybdate ABC transporter permease subunit [K02018]
modA (GSU10_14065): molybdate ABC transporter substrate-binding protein [K02020]
GSU10_11475: phosphate ABC transporter ATP-binding protein [K02036; EC 7.3.2.1]
pstC (GSU10_11465): phosphate ABC transporter permease subunit PstC [K02037]
pstA (GSU10_11470): phosphate ABC transporter permease PstA [K02038]
pstS (GSU10_11460): phosphate ABC transporter substrate-binding protein PstS [K02040]
GSU10_13890: ATP-binding cassette domain-containing protein [K02071]
GSU10_13895: ABC transporter permease subunit [K02072]
GSU10_13885: methionine ABC transporter substrate-binding protein [K02073]
GSU10_12115: transporter substrate-binding domain-containing protein [K02424]
GSU10_07250: biotin transporter BioY [K03523]
GSU10_09005: glycine/betaine ABC transporter [K05845]
GSU10_14005: glycine/betaine ABC transporter substrate-binding protein [K05845]
GSU10_09010: ABC transporter permease subunit [K05846]
GSU10_09015: ABC transporter permease subunit [K05846]
GSU10_13995: ABC transporter permease subunit [K05846]
GSU10_14000: ABC transporter permease subunit [K05846]
GSU10_09020: ATP-binding cassette domain-containing protein [K05847; EC 7.6.2.9]
GSU10_13990: ATP-binding cassette domain-containing protein [K05847; EC 7.6.2.9]
GSU10_10655: BMP family ABC transporter substrate-binding protein [K07335]
GSU10_01760: ATP-binding cassette domain-containing protein [K09810; EC 7.6.2.-]
GSU10_05015: FtsX-like permease family protein [K09811]
ftsE (GSU10_05010): cell division ATP-binding protein FtsE [K09812]
GSU10_05735: transporter substrate-binding domain-containing protein [K10005]
GSU10_05740: ABC transporter permease subunit [K10006]
GSU10_05745: ABC transporter permease subunit [K10007]
GSU10_05730: ATP-binding cassette domain-containing protein [K10008; EC 7.4.2.1]
GSU10_12110: ABC transporter permease subunit [K10009]
GSU10_12105: ATP-binding cassette domain-containing protein [K10010; EC 7.4.2.1]
ugpC (GSU10_11360): sn-glycerol-3-phosphate ABC transporter ATP-binding protein UgpC [K10112; EC 7.5.2.-]
GSU10_03925: extracellular solute-binding protein [K10117]
GSU10_13655: extracellular solute-binding protein [K10117]
GSU10_14835: extracellular solute-binding protein [K10117]
GSU10_03930: ABC transporter permease subunit [K10118]
GSU10_13660: ABC transporter permease subunit [K10118]
GSU10_14840: ABC transporter permease subunit [K10118]
GSU10_03935: ABC transporter permease subunit [K10119]
GSU10_13665: ABC transporter permease subunit [K10119]
GSU10_14845: ABC transporter permease subunit [K10119]
GSU10_03620: extracellular solute-binding protein [K10232]
GSU10_03625: ABC transporter permease subunit [K10233]
GSU10_03630: ABC transporter permease subunit [K10234]
GSU10_06565: substrate-binding domain-containing protein [K10439]
GSU10_13955: substrate-binding domain-containing protein [K10439]
GSU10_06550: ABC transporter permease [K10440]
GSU10_06555: ABC transporter permease [K10440]
GSU10_13960: ABC transporter permease [K10440]
GSU10_06560: ATP-binding cassette domain-containing protein [K10441; EC 7.5.2.7]
GSU10_13965: ATP-binding cassette domain-containing protein [K10441; EC 7.5.2.7]
GSU10_00175: substrate-binding domain-containing protein [K10546]
GSU10_03820: substrate-binding domain-containing protein [K10546]
GSU10_00165: sugar ABC transporter permease [K10547]
GSU10_03810: sugar ABC transporter permease [K10547]
GSU10_00170: ATP-binding cassette domain-containing protein [K10548; EC 7.5.2.-]
GSU10_03815: ATP-binding cassette domain-containing protein [K10548; EC 7.5.2.-]
GSU10_14315: ATP-binding cassette domain-containing protein [K10820; EC 7.5.2.9]
GSU10_14325: ATP-binding cassette domain-containing protein [K10820; EC 7.5.2.9]
GSU10_09765: dipeptide ABC transporter ATP-binding protein [K10823, K15583]
GSU10_09435: extracellular solute-binding protein [K11069]
GSU10_09420: ABC transporter permease subunit [K11070]
GSU10_09425: ABC transporter permease [K11071]
GSU10_09430: ATP-binding cassette domain-containing protein [K11072; EC 7.6.2.11]
GSU10_00600: aliphatic sulfonate ABC transporter substrate-binding protein [K15553]
GSU10_00595: ABC transporter permease subunit [K15554]
GSU10_00605: ATP-binding cassette domain-containing protein [K15555; EC 7.6.2.14]
GSU10_09780: ABC transporter substrate-binding protein [K15580]
GSU10_09775: ABC transporter permease subunit [K15581]
GSU10_09770: ABC transporter permease subunit [K15582]
cydC (GSU10_08970): thiol reductant ABC exporter subunit CydC [K16012]
cydD (GSU10_08975): thiol reductant ABC exporter subunit CydD [K16013]
GSU10_08055: energy-coupling factor transporter transmembrane protein EcfT [K16785]
GSU10_15095: hypothetical protein [K16785]
GSU10_00705: ATP-binding cassette domain-containing protein [K18887]
GSU10_00710: ATP-binding cassette domain-containing protein [K18888]
GSU10_01590: iron chelate uptake ABC transporter family permease subunit [K23186]
GSU10_02025: iron chelate uptake ABC transporter family permease subunit [K23186]
GSU10_02020: iron chelate uptake ABC transporter family permease subunit [K23187]
GSU10_05935: iron chelate uptake ABC transporter family permease subunit [K23187]
GSU10_01585: ATP-binding cassette domain-containing protein [K23188; EC 7.2.2.17, 7.2.2.-]
GSU10_05930: ATP-binding cassette domain-containing protein [K23188; EC 7.2.2.17, 7.2.2.-]
GSU10_14320: substrate-binding domain-containing protein [K23508]
GSU10_14330: ABC transporter permease [K23509]
GSU10_14335: sugar ABC transporter permease [K23509]
GSU10_10645: ABC transporter permease [K23535]
GSU10_10640: ABC transporter permease [K23536]
GSU10_10650: ATP-binding cassette domain-containing protein [K23537]
GSU10_01595: ABC transporter substrate-binding protein [K25286]
GSU10_02030: ABC transporter substrate-binding protein [K25286]
GSU10_05945: ABC transporter substrate-binding protein [K25287]

Name of this pathway: ABC transporters - Rathayibacter tanaceti
KEGG pathway rte02010
Class: Environmental Information Processing > Membrane transport
